# Autophagy - other - Falco peregrinus (peregrine falcon)
KEGG pathway fpg04136
Organism: Falco peregrinus (peregrine falcon) (Eukaryotes > Animals > Birds > Falconiformes)
Genes are placed on KEGG's reference pathway by orthology. The organism may not use every step.
Class: Cellular Processes > Transport and catabolism

Autophagy is a degradative pathway for the removal of cytoplasmic materials in eukaryotic cells, and is characterized by the formation of a double-membrane structure called the autophagosome, either in a housekeeping capacity or during stress and senescence. The process of autophagy could be divided into several stages: induction, vesicle nucleation, elongation and closure, and fusion and digestion. Most essential autophagic machineries are conserved throughout eukaryotes (see map04140 for animals and map04138 for fungi). This map is for other eukaryotes including plants and protists, where autophagy related genes (ATGs) play similar roles in the life cycle. However, autophagy has been relatively less studied in lower eukaryotes.

[Interactions and regulation (reference wiring, genes placed by orthology)]
* Key: -> activation, -| inhibition, => induced expression, =| repressed expression, --- binding, -+- dissociation, ..> indirect effect, -/- lost interaction, ... state change.
* RPTOR --- MTOR
* MTOR --- MLST8
* the complex of RPTOR + MTOR + MLST8 -| the complex of ULK2 + ATG13 + ATG101 (phosphorylation)
* the complex of RPTOR + MTOR + MLST8 -> IGBP1
* IGBP1 -> PPP2CA/PPP2CB
* PPP2CA/PPP2CB -| the complex of ULK2 + ATG13 + ATG101 (dephosphorylation)
* ULK2 -> ATG13
* ATG13 --- ATG101
* PIK3C3 -> 1-Phosphatidyl-D-myo-inositol (phosphorylation)
* ATG10 -> ATG12
* ATG5 --- ATG12
* ATG16L1 --- the complex of ATG12 + ATG5
* the complex of ATG16L1 + ATG12 + ATG5 -> GABARAPL2/GABARAPL1 (indirect effect)
* the complex of ATG16L1 + ATG12 + ATG5 -> ATG3
* ATG3 -> GABARAPL2/GABARAPL1
* ATG4B/ATG4A/ATG4C -> GABARAPL2/GABARAPL1
* ATG4B/ATG4A/ATG4C -| the complex of GABARAPL2/GABARAPL1 + Phosphatidylethanolamine
* ATG7 -> ATG12; GABARAPL2/GABARAPL1

[Genes]
* RPTOR (101914030): regulatory associated protein of MTOR complex 1 [K07204]
* MTOR (101919512): mechanistic target of rapamycin [K07203; EC 2.7.11.1]
* MLST8 (101920210): MTOR associated protein, LST8 homolog [K08266]
* ULK2 (101910885): unc-51 like autophagy activating kinase 2 [K08269; EC 2.7.11.1]
* ATG13 (101912450): autophagy related 13 [K08331]
* ATG101 (101924062): autophagy related 101 [K19730]
* IGBP1 (101920134): immunoglobulin binding protein 1 [K17606]
* PPP2CA (101919502): protein phosphatase 2 catalytic subunit alpha [K04382; EC 3.1.3.16]
* PPP2CB (101920842): protein phosphatase 2 catalytic subunit beta [K04382; EC 3.1.3.16]
* ATG9A (101913254): autophagy related 9A [K17907]
* ATG9B (101913871): autophagy related 9B [K17907]
* ATG2B (101914733): autophagy related 2B [K17906]
* WIPI1 (101914177): WD repeat domain, phosphoinositide interacting 1 [K17908]
* WIPI2 (101917783): WD repeat domain, phosphoinositide interacting 2 [K17908]
* BECN1 (101918517): beclin 1 [K08334]
* PIK3C3 (101923473): phosphatidylinositol 3-kinase catalytic subunit type 3 [K00914; EC 2.7.1.137]
* PIK3R4 (101911885): phosphoinositide-3-kinase regulatory subunit 4 [K08333; EC 2.7.11.1]
* ATG12 (106112344): autophagy related 12 [K08336]
* ATG5 (101913290): autophagy related 5 [K08339]
* ATG16L1 (101922513): autophagy related 16 like 1 [K17890]
* ATG7 (101917711): ubiquitin-like modifier-activating enzyme ATG7 [K08337]
* ATG10 (101913665): autophagy related 10 [K17888]
* ATG3 (101911210): autophagy related 3 [K08343]
* GABARAPL2 (101910696): GABA type [K08341]
* GABARAPL1 (101919137): GABA type [K08341]
* ATG4B (101915590): autophagy related 4B cysteine peptidase [K08342; EC 3.4.22.-]
* ATG4A (101917990): autophagy related 4A cysteine peptidase [K08342; EC 3.4.22.-]
* ATG4C (101920898): autophagy related 4C cysteine peptidase [K08342; EC 3.4.22.-]
